# Pinene, camphor and geraniol degradation - Metallosphaera cuprina
KEGG pathway mcn00907
Organism: Metallosphaera cuprina (Prokaryotes > Archaea > Thermoproteota > Metallosphaera)
Derived from the reference map by orthology, which does not show that the pathway is active here.
Class: Metabolism > Metabolism of terpenoids and polyketides

Reactions:
- (2E)-5-Methylhexa-2,4-dienoyl-CoA => 3-Hydroxy-5-methylhex-4-enoyl-CoA. (2E)-5-Methylhexa-2,4-dienoyl-CoA + H2O <=> 3-Hydroxy-5-methylhex-4-enoyl-CoA (R08093, EC 4.2.1.17). Catalysed by enoyl-CoA hydratase: Mcup_1693.
- cis-2-Methyl-5-isopropylhexa-2,5-dienoyl-CoA => 3-Hydroxy-2,6-dimethyl-5-methylene-heptanoyl-CoA. cis-2-Methyl-5-isopropylhexa-2,5-dienoyl-CoA + H2O <=> 3-Hydroxy-2,6-dimethyl-5-methylene-heptanoyl-CoA (R06411, EC 4.2.1.17). Catalysed by enoyl-CoA hydratase: Mcup_1693.
- trans-2-Methyl-5-isopropylhexa-2,5-dienoyl-CoA => 3-Hydroxy-2,6-dimethyl-5-methylene-heptanoyl-CoA. trans-2-Methyl-5-isopropylhexa-2,5-dienoyl-CoA + H2O <=> 3-Hydroxy-2,6-dimethyl-5-methylene-heptanoyl-CoA (R06412, EC 4.2.1.17). Catalysed by enoyl-CoA hydratase: Mcup_1693.
